A KEGG organism pathway
Organism: Cellulosimicrobium sp. TH-20 (Prokaryotes > Bacteria > Actinomycetota > Cellulosimicrobium)
Genes are placed on KEGG's reference pathway by orthology. The organism may not use every step.

[Reaction sequence 1]
1. Nitrate => Nitrite. Nitrite + Acceptor + H2O <=> Nitrate + Reduced acceptor (R00798, EC 1.7.99.-). Catalysed by assimilatory nitrate reductase electron transfer subunit: B8281_02080; nitrate reductase / nitrite oxidoreductase, alpha subunit: B8281_05980; nitrate reductase / nitrite oxidoreductase, beta subunit: B8281_05975; assimilatory nitrate reductase catalytic subunit: B8281_02085; nitrate reductase gamma subunit: B8281_05965. Alternatively: Nitrate + Hydroquinone <=> Nitrite + Quinone + H2O (R09497, EC 1.7.5.1). Catalysed by nitrate reductase / nitrite oxidoreductase, alpha subunit: B8281_05980; nitrate reductase / nitrite oxidoreductase, beta subunit: B8281_05975; nitrate reductase gamma subunit: B8281_05965.
2. Nitrite => Ammonia. Ammonia + 3 NAD+ + 2 H2O <=> Nitrite + 3 NADH + 3 H+ (R00787, EC 1.7.1.15). Catalysed by nitrite reductase (NADH) large subunit: B8281_14055, B8281_02075; nitrite reductase (NADH) small subunit: B8281_14050, B8281_02070.

[Further reactions]
* Ammonia => L-Glutamine. ATP + L-Glutamate + Ammonia <=> ADP + Orthophosphate + L-Glutamine (R00253, EC 6.3.1.2). Catalysed by glutamine synthetase: B8281_11145, B8281_11175.
* L-Glutamate <=> Ammonia. L-Glutamate + NAD+ + H2O <=> 2-Oxoglutarate + Ammonia + NADH + H+ (R00243, EC 1.4.1.3). Catalysed by glutamate dehydrogenase (NAD(P)+): B8281_08615.
* L-Glutamate <=> Ammonia. L-Glutamate + NADP+ + H2O <=> 2-Oxoglutarate + Ammonia + NADPH + H+ (R00248, EC 1.4.1.13, 1.4.1.3, 1.4.1.4). Catalysed by glutamate dehydrogenase (NAD(P)+): B8281_08615; glutamate dehydrogenase (NADP+): B8281_00745; glutamate synthase (NADPH) large chain: B8281_12410; glutamate synthase (NADPH) small chain: gltD (B8281_12415).
* L-Glutamine => L-Glutamate. 2 L-Glutamate + NADP+ <=> L-Glutamine + 2-Oxoglutarate + NADPH + H+ (R00114, EC 1.4.1.13). Catalysed by glutamate synthase (NADPH) large chain: B8281_12410; glutamate synthase (NADPH) small chain: gltD.
* CO2 => HCO3-. HCO3- + H+ <=> CO2 + H2O (R10092, EC 4.2.1.1). Catalysed by carbonic anhydrase: B8281_16490.

[Other genes on the map]
* B8281_06040: MFS transporter [K02575]
* B8281_02090: MFS transporter [K02575]

This pathway is Nitrogen metabolism - Cellulosimicrobium sp. TH-20.
KEGG pathway cet00910
Class: Metabolism > Energy metabolism

[Modules complete in this genome]
* Dissimilatory nitrate reduction, nitrate => ammonia (M00530)
